A KEGG organism pathway
Organism: Trichomycterus rosablanca (Eukaryotes > Animals > Fishes > Siluriformes)
Derived from the reference map by orthology, which does not show that the pathway is active here.

## Reaction sequence 1
Step 1: Glycine => 5-Aminolevulinate. Succinyl-CoA + Glycine <=> 5-Aminolevulinate + CoA + CO2 (R00830, EC 2.3.1.37). Catalysed by 5-aminolevulinate synthase: alas1 (134302152), alas2 (134318185).
Step 2: 5-Aminolevulinate => Porphobilinogen. 2 5-Aminolevulinate <=> Porphobilinogen + 2 H2O (R00036, EC 4.2.1.24). Catalysed by porphobilinogen synthase: alad (134303447).
Step 3: Porphobilinogen => Hydroxymethylbilane. 4 Porphobilinogen + H2O <=> Hydroxymethylbilane + 4 Ammonia (R00084, EC 2.5.1.61). Catalysed by hydroxymethylbilane synthase: hmbsa (134303643), 134330062.
Step 4: Hydroxymethylbilane => Uroporphyrinogen III. Hydroxymethylbilane <=> Uroporphyrinogen III + H2O (R03165, EC 4.2.1.75). Catalysed by uroporphyrinogen-III synthase: uros (134321706).
Step 5: Uroporphyrinogen III => Coproporphyrinogen III. Uroporphyrinogen III <=> Coproporphyrinogen III + 4 CO2 (R03197, EC 4.1.1.37). Catalysed by uroporphyrinogen decarboxylase: urod (134302528).
Step 6: Coproporphyrinogen III => Protoporphyrinogen IX. Coproporphyrinogen III + Oxygen <=> Protoporphyrinogen IX + 2 CO2 + 2 H2O (R03220, EC 1.3.3.3). Catalysed by coproporphyrinogen III oxidase: cpox (134317539).
Step 7: Protoporphyrinogen IX => Protoporphyrin. Protoporphyrinogen IX + 3 Oxygen <=> Protoporphyrin + 3 Hydrogen peroxide (R03222, EC 1.3.3.4). Catalysed by protoporphyrinogen/coproporphyrinogen III oxidase: ppox (134301384).
Step 8: Protoporphyrin => Heme. Protoporphyrin + Fe2+ <=> Heme + 2 H+ (R00310, EC 4.98.1.1). Catalysed by protoporphyrin/coproporphyrin ferrochelatase: fech (134330390).

## Reaction sequence 2 (genes listed for only part of it)
Step 1: L-Glutamyl-tRNA(Glu) => (S)-4-Amino-5-oxopentanoate. Reaction R04109. No gene is listed for this step.
Step 2: (S)-4-Amino-5-oxopentanoate => 5-Aminolevulinate. Reaction R02272. No gene is listed for this step.
Step 3: 5-Aminolevulinate => Porphobilinogen. Reaction R00036 (alad), as in step 2 of reaction sequence 1.
Step 4: Porphobilinogen => Hydroxymethylbilane. Reaction R00084 (hmbsa, 134330062), as in step 3 of reaction sequence 1.
Step 5: Hydroxymethylbilane => Uroporphyrinogen III. Reaction R03165 (uros), as in step 4 of reaction sequence 1.
Step 6: Uroporphyrinogen III => Coproporphyrinogen III. Reaction R03197 (urod), as in step 5 of reaction sequence 1.
Step 7: Coproporphyrinogen III => Coproporphyrin III. Coproporphyrinogen III + 3 Oxygen <=> Coproporphyrin III + 3 Hydrogen peroxide (R04178, EC 1.3.3.15). Catalysed by protoporphyrinogen/coproporphyrinogen III oxidase: ppox.
Step 8: Coproporphyrin III => Fe-coproporphyrin III. Fe-coproporphyrin III + 2 H+ <=> Coproporphyrin III + Fe2+ (R11329, EC 4.99.1.9). Catalysed by protoporphyrin/coproporphyrin ferrochelatase: fech.
Step 9: Fe-coproporphyrin III => Heme. Reaction R11522. No gene is listed for this step.

## Further reactions
- L-Glutamate => L-Glutamyl-tRNA(Glu). tRNA(Glu) + L-Glutamate + ATP <=> L-Glutamyl-tRNA(Glu) + Diphosphate + AMP (R05578, EC 6.1.1.17). Catalysed by glutamyl-tRNA synthetase: ears2 (134328627); bifunctional glutamyl/prolyl-tRNA synthetase: eprs1 (134325043).
- Cob(II)yrinate a,c diamide => Adenosyl cobyrinate a,c diamide. 2 ATP + 2 Cob(II)yrinate a,c diamide + [Reduced NADPH---hemoprotein reductase] <=> 2 Triphosphate + 2 Adenosyl cobyrinate a,c diamide + [Oxidized NADPH---hemoprotein reductase] (R12184, EC 2.5.1.17). Catalysed by cob(I)alamin adenosyltransferase: mmab (134335315).
- Cob(I)yrinate a,c diamide => Adenosyl cobyrinate a,c diamide. Cob(I)yrinate a,c diamide + ATP <=> Adenosyl cobyrinate a,c diamide + Triphosphate (R05220, EC 2.5.1.17). Catalysed by cob(I)alamin adenosyltransferase: mmab.
- Uroporphyrinogen I => Coproporphyrinogen I. Uroporphyrinogen I <=> Coproporphyrinogen I + 4 CO2 (R04972, EC 4.1.1.37). Catalysed by uroporphyrinogen decarboxylase: urod.
- Fe2+ => Fe3+. Oxygen + 4 Fe2+ + 4 H+ <=> 4 Fe3+ + 2 H2O (R00078, EC 1.16.3.1). Catalysed by ferritin heavy chain: 134300418, zgc:56095 (134301407), 134335925; ceruloplasmin: cp (134331483); hephaestin: hephl1a (134321519), hephl1b (134332100); frataxin: fxn (134317767).
- Biliverdin => Bilirubin. Bilirubin + NAD+ <=> Biliverdin + NADH + H+ (R02391, EC 1.3.1.24). Catalysed by biliverdin reductase: blvra (134311299); biliverdin reductase / flavin reductase: blvrb (134322999).
- Bilirubin => Bilirubin beta-diglucuronide. 2 UDP-glucuronate + Bilirubin <=> 2 UDP + Bilirubin beta-diglucuronide (R02389, EC 2.4.1.17). Catalysed by glucuronosyltransferase: 134310897, ugt5e1 (134318598), 134324366.
- Bilirubin beta-diglucuronide => D-Urobilinogen. Bilirubin beta-diglucuronide + 2 H2O + 3 Reduced acceptor <=> D-Urobilinogen + 2 D-Glucuronate + 3 Acceptor (R04979, EC 3.2.1.31). Catalysed by beta-glucuronidase: gusb (134303384).
- Biliverdin => Bilirubin. Bilirubin + NADP+ <=> Biliverdin + NADPH + H+ (R02393, EC 1.3.1.24). Catalysed by biliverdin reductase: blvra; biliverdin reductase / flavin reductase: blvrb.
- Heme => Heme O. Heme + H2O + trans,trans-Farnesyl diphosphate <=> Heme O + Diphosphate (R07411, EC 2.5.1.141). Catalysed by heme o synthase: cox10 (134321174).
- Heme O => Heme A. Heme O + H2O + 2 Acceptor <=> Heme A + 2 Reduced acceptor (R07412, EC 1.17.99.9). Catalysed by heme a synthase: cox15 (134326355).
- Cob(I)alamin => Cobamide coenzyme. ATP + Cob(I)alamin <=> Triphosphate + Cobamide coenzyme (R01492, EC 2.5.1.17). Catalysed by cob(I)alamin adenosyltransferase: mmab.
- Cobinamide => Adenosyl cobinamide. ATP + Cobinamide <=> Triphosphate + Adenosyl cobinamide (R07268, EC 2.5.1.17). Catalysed by cob(I)alamin adenosyltransferase: mmab.

This pathway is Porphyrin metabolism - Trichomycterus rosablanca.
KEGG pathway trn00860
Class: Metabolism > Metabolism of cofactors and vitamins

## Modules complete in this genome
- Heme biosynthesis, animals and fungi, glycine => heme (M00868)
